Pathway: Phosphotransferase system (PTS) - Sphingopyxis granuli
KEGG pathway sgi02060
Organism: Sphingopyxis granuli (Prokaryotes > Bacteria > Alphaproteobacteria > Sphingopyxis)
Genes are placed on KEGG's reference pathway by orthology. The organism may not use every step.
Class: Environmental Information Processing > Membrane transport

Interactions and regulation (reference wiring, genes placed by orthology)
  ptsH activates manX by phosphorylation.
  manX is linked to D-Mannose 6-phosphate (relation type not given).
  D-Mannose is linked to manX (relation type not given).
  Nitrogen is linked to ptsN2/ptsN (relation type not given).

Genes
  ptsH (SGRAN_3812): phosphocarrier protein HPr [K02784]
  manX (SGRAN_3811): PTS fructose transporter subunit IIA [K02793; EC 2.7.1.191]
  ptsN2 (SGRAN_0168): nitrogen PTS system EIIA component [K02806; EC 2.7.1.-]
  ptsN (SGRAN_0281): nitrogen PTS system EIIA component [K02806; EC 2.7.1.-]
  ptsP (SGRAN_1541): PTSINtr with GAF domain, PtsP [K08484; EC 2.7.3.9]
